# Toluene degradation - Fischerella sp. NIES-3754
KEGG pathway fis00623
Organism: Fischerella sp. NIES-3754 (Prokaryotes > Bacteria > Cyanobacteriota > Fischerella)
Genes are placed on KEGG's reference pathway by orthology. The organism may not use every step.
Class: Metabolism > Xenobiotics biodegradation and metabolism

Reactions:
* 3-Chloro-2-methyldienelactone => 3-Chloro-2-methylmaleylacetate. 3-Chloro-2-methyldienelactone + H2O <=> 3-Chloro-2-methylmaleylacetate (R09220, EC 3.1.1.45). Catalysed by carboxymethylenebutenolidase: FIS3754_13580, FIS3754_26720.
* 2-Chloro-5-methyl-cis-dienelactone => 2-Chloro-5-methylmaleylacetate. 2-Chloro-5-methyl-cis-dienelactone + H2O <=> 2-Chloro-5-methylmaleylacetate (R09222, EC 3.1.1.45). Catalysed by carboxymethylenebutenolidase: FIS3754_13580, FIS3754_26720.
